One subsystem of EMBL GEMs Ponticaulis koreensis DSM 19734, a genome-scale metabolic model of Ponticaulis koreensis DSM 19734: 4 reactions and 2 genes.
The model file names no subsystems; reactions are grouped by the subsystem or pathway that their identifiers have in BiGG, VMH, KEGG or MetaCyc, so a group may be only a fragment of its pathway.

- H2O + 2-Methylprop-2-enoyl-CoA -> (S)-3-Hydroxyisobutyryl-CoA in the cytosol. 3-hydroxyacyl-CoA dehydratase (3-hydroxyisobutyryl-CoA) (mitochondria) (EC 4.2.1.17), no gene assigned.
- H2O + Trans-2-Methylbut-2-enoyl-CoA <-> (S)-3-Hydroxy-2-methylbutyryl-CoA in the cytosol. 2 Methylprop 2 enoyl CoA  2 Methylbut 2 enoyl CoA (EC 4.2.1.17), encoded by WP_081648671.1.
- NAD+ + (S)-3-Hydroxy-2-methylbutyryl-CoA <-> H+ + NADH + 2-Methyl-3-acetoacetyl-CoA in the cytosol. 3 hydroxyacyl CoA dehydrogenase  2 Methylacetoacetyl CoA (EC 1.1.1.35), no gene assigned.
- CoA + 2-Methyl-3-acetoacetyl-CoA -> Acetyl-CoA + Propanoyl-CoA in the cytosol. 2-Methylacetyl-CoA thiolase (EC 2.3.1.9), encoded by WP_022695288.1.

Genes: WP_081648671.1, WP_022695288.1

Subsystem: Valine, leucine and isoleucine degradation